A KEGG organism pathway
Organism: Prunus avium (sweet cherry) (Eukaryotes > Plants > Eudicots > Rose family)
Derived from the reference map by orthology, which does not show that the pathway is active here.

Reactions:
* L-Serine <=> D-Serine (R00589, EC 5.1.1.18). Catalysed by serine racemase: 110754200, SR (110758012), 110763563.
* D-Cysteine => Pyruvate. D-Cysteine + H2O <=> Hydrogen sulfide + Ammonia + Pyruvate (R01874, EC 4.4.1.15). Catalysed by D-cysteine desulfhydrase: D-CDES (110746721), 110756252, 110760497.
* LL-2,6-Diaminoheptanedioate <=> meso-2,6-Diaminoheptanedioate (R02735, EC 5.1.1.7). Catalysed by diaminopimelate epimerase: 110761017.
* meso-2,6-Diaminoheptanedioate => L-Lysine. meso-2,6-Diaminoheptanedioate <=> L-Lysine + CO2 (R00451, EC 4.1.1.20). Catalysed by diaminopimelate decarboxylase: 110748539, 110768524.

The pathway described above: D-Amino acid metabolism - Prunus avium (sweet cherry)
KEGG pathway pavi00470
Class: Metabolism > Metabolism of other amino acids
